Protein lipoylation via endogenous pathway in Corynebacterium timonense

Class: Protein modification. Proteins placed by automatic annotation (unreviewed entries).

Sub-pathway: protein N(6)-(lipoyl)lysine from octanoyl-[acyl-carrier-protein]
Step 1 of 2: lipoyl(octanoyl) transferase (EC 2.3.1.181). Genes: lipB (SAMN04488539_0515, A0A1H1MFT6)
  octanoyl-[ACP] + L-lysyl-[protein] = N(6)-octanoyl-L-lysyl-[protein] + holo-[ACP] + H(+) [RHEA:17665]
Step 2 of 2: lipoyl synthase (EC 2.8.1.8). Genes: lipA (SAMN04488539_0514, A0A1H1MF57)
  [[Fe-S] cluster scaffold protein carrying a second [4Fe-4S](2+) cluster] + N(6)-octanoyl-L-lysyl-[protein] + 2 oxidized [2Fe-2S]-[ferredoxin] + 2 S-adenosyl-L-methionine + 4 H(+) = [[Fe-S] cluster scaffold protein] + N(6)-[(R)-dihydrolipoyl]-L-lysyl-[protein] + 4 Fe(3+) + 2 hydrogen sulfide + 2 5'-deoxyadenosine + 2 L-methionine + 2 reduced [2Fe-2S]-[ferredoxin] [RHEA:16585]
